A KEGG organism pathway
Organism: Streptomyces nitrosporeus (Prokaryotes > Bacteria > Actinomycetota > Streptomyces)
Genes are placed on KEGG's reference pathway by orthology. The organism may not use every step.

Genes
- CP967_33700: DNA helicase UvrD [K03657; EC 5.6.2.4]
- CP967_11085: ATP-dependent DNA helicase UvrD2 [K03657; EC 5.6.2.4]
- CP967_11105: ATP-dependent helicase [K03657; EC 5.6.2.4]
- pcrA (CP967_12935): DNA helicase PcrA [K03657; EC 5.6.2.4]
- CP967_11600: exodeoxyribonuclease VII large subunit [K03601; EC 3.1.11.6]
- CP967_11605: exodeoxyribonuclease VII small subunit [K03602; EC 3.1.11.6]
- CP967_16895: single-stranded DNA-binding protein [K03111]
- CP967_22855: single-stranded DNA-binding protein [K03111]
- CP967_25745: DNA polymerase III subunit alpha [K02337; EC 2.7.7.7]
- CP967_06240: MerR family transcriptional regulator [K02338; EC 2.7.7.7]
- CP967_17040: DNA polymerase III subunit beta [K02338; EC 2.7.7.7]
- CP967_16290: DNA polymerase III subunit gamma and tau [K02343; EC 2.7.7.7]
- holA (CP967_23455): DNA polymerase III subunit delta [K02340; EC 2.7.7.7]
- CP967_18735: DNA polymerase III subunit delta' [K02341; EC 2.7.7.7]
- CP967_27175: DEDDh family exonuclease [K02342; EC 2.7.7.7]
- CP967_28800: 3'-5' exonuclease [K02342; EC 2.7.7.7]
- CP967_05490: 3'-5' exonuclease [K02342; EC 2.7.7.7]
- ligA (CP967_03760): NAD-dependent DNA ligase LigA [K01972; EC 6.5.1.2]
- ligA (CP967_09425): NAD-dependent DNA ligase LigA [K01972; EC 6.5.1.2]

Name of this pathway: Mismatch repair - Streptomyces nitrosporeus
KEGG pathway snk03430
Class: Genetic Information Processing > Replication and repair
